Organism: Tachuris rubrigastra. Proteins placed by automatic annotation (unreviewed entries).

Member: 3-hydroxyisobutyryl-CoA hydrolase (EC 3.1.2.4). Genes: Hibch (TACRUB_R03939, A0A7K4WCV8)
  3-hydroxy-2-methylpropanoyl-CoA + H2O = 3-hydroxy-2-methylpropanoate + CoA + H(+) [RHEA:20888]

Pathway: L-valine degradation (amino-acid degradation) in Tachuris rubrigastra.
